MapMan bin: Cell wall organisation > cellulose > cellulose modification > class-C endo-1,4-beta-glucanase
Species: Sequoiadendron giganteum
Database: MapMan bin assignment (PLAZA 5.0)
Identifier: 21.1.3.2
Parent bin: Cell wall organisation > cellulose > cellulose modification

Genes assigned to this bin (6):
SEGI_06671 SEGI_06698 SEGI_26666 SEGI_34021 SEGI_37975 SEGI_40706
